# LOC103858179 targets (part 1 of 2)

Organism: Brassica rapa
Source: PlantRegMap
Method: promoter motif matches that lie in conserved elements or pass the FunTFBS conservation filter

Targets with a functional binding site (FunTFBS) (824):
LOC103853248, TRNAP-UGG, LOC103840553, LOC103852234, LOC103871060, LOC103863645, LOC103862639, LOC103830799, LOC103872336, LOC103863982, LOC103839501, LOC103867334, LOC103856050, LOC103859066, LOC103836875, LOC103866403, LOC103856758, LOC103867751, LOC103836607, LOC103834390, LOC103856253, LOC103861695, LOC103872017, LOC103868779, LOC103869201,
LOC103874999, LOC103874365, LOC103875439, LOC103851968, LOC103830578, LOC103835166, LOC103832140, LOC103842372, LOC103840858, LOC103834426, LOC103843884, LOC103852766, LOC103870818, LOC103866213, LOC103842696, LOC103849578, LOC103869751, LOC103837342, LOC103858801, LOC103862145, LOC103872718, LOC103837069, LOC103831560, LOC103832237, LOC103864927,
LOC103874418, LOC103859987, LOC103842547, LOC103837554, LOC103846793, LOC103847155, LOC103836040, LOC103871496, LOC103869001, LOC103837686, LOC103846333, LOC103853323, LOC103864382, LOC103833523, LOC103833365, LOC103833509, LOC103845534, LOC103861859, LOC103841627, LOC103832075, LOC103851453, LOC103859094, LOC103864540, LOC103850667, LOC103874498,
LOC103867238, LOC103839007, LOC103831117, LOC103835439, LOC103832569, LOC103852373, LOC103846433, LOC103833590, LOC103870965, LOC103837135, LOC103852579, LOC103829988, LOC103844040, LOC103838175, LOC103839923, LOC103875273, LOC103843654, LOC103831862, LOC103844535, LOC103863400, LOC103875381, LOC103845301, LOC103875104, LOC103838430, LOC103864508,
LOC103874869, LOC103862492, LOC103847191, LOC103868488, LOC103859356, LOC103860519, LOC103866159, LOC103852216, LOC103843392, LOC103836490, LOC103843663, LOC103832373, LOC103869863, LOC103842083, LOC103844205, LOC103853609, LOC103827944, LOC103866889, LOC103866693, LOC103832651, LOC103871435, LOC103836633, LOC103853740, LOC103859382, LOC103858856,
LOC103849995, TRNAC-GCA, LOC103839383, LOC103861063, LOC103842082, LOC103847244, LOC103875206, LOC103835395, LOC103828540, LOC103861688, LOC103869642, LOC103831783, LOC103863893, LOC103835186, LOC103827931, LOC103844187, LOC103862524, LOC103839990, LOC103854223, LOC103849671, LOC103874397, LOC103846765, LOC103840050, LOC103843115, LOC103834139,
LOC103869974, LOC103871725, LOC103848698, LOC103852028, LOC103872344, LOC103853602, LOC103830447, LOC103857936, LOC103869210, LOC103836608, LOC103870311, LOC103837124, LOC103827726, LOC103831928, LOC103867163, LOC103859136, LOC103853567, LOC103849189, LOC103864437, LOC103833112, LOC103852202, LOC103850791, LOC103867829, LOC103830445, LOC103848219,
LOC103873532, LOC103858574, LOC103874384, LOC103851651, LOC103845026, LOC103860903, LOC103831357, LOC103875005, LOC103851949, LOC103868399, LOC103849232, LOC103855828, TRNAA-UGC, LOC103866489, LOC103829387, LOC103871426, LOC103834294, LOC103851220, LOC103827924, LOC103846665, LOC103842560, LOC103840447, LOC103875460, LOC103840255, LOC103840152,
LOC103844448, LOC103869755, LOC103872583, LOC103837593, LOC103859933, LOC103850122, LOC103830672, LOC103847397, LOC103845572, LOC103832314, LOC103840615, LOC103851007, LOC103848472, LOC103827736, LOC103844083, LOC103871778, LOC103836995, LOC103828008, LOC103871962, LOC103867274, LOC103845810, LOC103859683, LOC103832305, LOC103829778, LOC103855091,
LOC103867471, LOC103830273, LOC103829318, LOC103852708, LOC103841341, LOC103827949, LOC103836035, LOC103829471, LOC103857744, LOC103843782, LOC103865531, LOC103827892, LOC103854029, LOC103852746, LOC103852328, LOC103863454, LOC103870799, LOC103856432, LOC103832236, LOC103839317, LOC103845200, LOC103869151, LOC103859214, LOC103865761, LOC103853832,
LOC103862706, LOC103864670, LOC103827532, LOC103835617, LOC103852288, LOC103859050, LOC103850828, LOC103860004, LOC103836658, LOC103828753, LOC103859157, LOC103856295, LOC103861891, LOC103832357, LOC103854265, LOC103834211, LOC103874212, LOC103845059, LOC103867194, LOC103827879, LOC103867910, LOC103849333, LOC103867625, LOC103841461, LOC103829543,
LOC103828295, LOC103856232, LOC103828133, LOC103847306, LOC103857424, LOC103844066, LOC103848957, LOC103862933, LOC103870902, LOC103849721, LOC103827822, LOC103830999, LOC103837003, LOC103867436, LOC103849263, LOC103835141, LOC103844602, LOC103868467, LOC103868158, LOC103867218, LOC103833584, LOC103869975, LOC103830535, TRNAV-AAC, LOC103845060,
LOC103858260, LOC103836243, LOC103834879, LOC103870246, LOC103831913, LOC103864082, LOC103830957, LOC103839758, LOC103833924, LOC103848624, LOC103839452, LOC103834011, LOC103843261, LOC103830731, LOC103831750, LOC103849752, LOC103830798, LOC103866268, LOC103847394, LOC103852736, LOC103853243, LOC103868655, LOC103844357, LOC103834984, LOC103845923,
LOC103830062, LOC103850006, LOC103874106, LOC103830350, LOC103831359, LOC103847322, LOC103853428, LOC103862636, LOC103840490, LOC103872378, LOC103851284, LOC103858509, LOC103853088, LOC103858851, LOC103861645, LOC103840478, LOC103830545, LOC103845699, LOC103852171, LOC103844342, LOC103844581, LOC103835023, LOC103853568, LOC103865401, LOC103856917,
LOC103850309, LOC103837589, LOC103872927, LOC103862640, LOC103865745, LOC103844312, LOC103827531, LOC103846798, LOC103868901, LOC103829117, LOC103850770, LOC103864035, LOC103828498, LOC103856114, LOC103856732, LOC103852013, LOC103857075, LOC103860445, LOC103863501, LOC103867580, LOC103851271, LOC103853114, LOC103839050, LOC103851955, LOC103853833,
LOC103874597, LOC103831309, LOC103859684, LOC103846674, LOC103840130, LOC103849266, LOC103842641, LOC103871873, LOC103859189, LOC103856410, LOC103845815, LOC103851860, LOC103833045, LOC103837708, LOC103853026, LOC103831274, LOC103832432, LOC103857542, LOC103860540, LOC103854107, LOC103862183, LOC103873765, LOC103854066, LOC103829686, LOC103841451,
LOC103860860, LOC103862143, LOC103875066, LOC103843045, LOC103864483, LOC103853730, LOC103830103, LOC103857334, LOC103848382, LOC103859179, LOC103864604, LOC103856336, LOC103849013, LOC103870437, LOC103851348, LOC103860944, LOC103853093, LOC103875356, LOC103874427, LOC103837011, LOC103872367, LOC103836433, LOC103842744, LOC103858261, LOC103855630,
LOC103871144, LOC103830841, LOC103869492, LOC103861681, LOC103861804, LOC103832557, LOC103869503, LOC103834953, LOC103845031, LOC103829620, LOC103830068, LOC103861128, LOC103828404, LOC103837117, TRNAR-ACG, LOC103868902, LOC103832704, LOC103849750, LOC103869584, LOC103854178, LOC103836118, LOC103834706, LOC103837586, LOC103862317, LOC103839770,
LOC103872517, LOC103837204, LOC103859196, LOC103845414, LOC103855963, LOC103864696, LOC103848439, LOC103851205, LOC103864997, LOC103836931, LOC103843831, LOC103868202, LOC103875130, LOC103864842, LOC103840489, LOC103842192, LOC103861706, LOC103836328, LOC103871800, LOC103846756, LOC103857766, LOC103832822, LOC103851053, LOC103871888, LOC103849048,
LOC103872851, LOC103830272, LOC103861234, LOC103841893, LOC103864948, LOC103838761, LOC103847070, LOC103854926, LOC103870115, LOC103855693, LOC103857676, LOC103839392, LOC103831338, LOC103832619, LOC103832885, LOC103829364, LOC103854655, LOC103861724, LOC103872061, LOC103853976, LOC103868842, LOC103872919, LOC103846577, LOC103863728, LOC103836515,
LOC103845310, LOC103842646, LOC103827791, LOC103857173, LOC103840472, LOC103839051, LOC103845768, LOC103837963, LOC103866228, LOC103834644, LOC103854287, TRNAM-CAU, LOC103839816, LOC103850520, LOC103837209, LOC103837941, LOC103852524, LOC103863960, LOC103867907, LOC103873521, LOC103872122, LOC103869851, LOC103857044, LOC103864471, LOC103864559,
LOC103862572, LOC103249162, LOC103833838, LOC103856771, LOC103846344, LOC103859879, LOC103875083, LOC103839971, LOC103829576, LOC103856174, LOC103854070, LOC103828829, LOC103841076, LOC103838002, LOC103832585, LOC103837788, LOC103864767, LOC103842681, LOC103871242, LOC103831927, LOC103857540, LOC103854297, LOC103865497, LOC103840136, LOC103830810,
LOC103838222, LOC103869691, LOC103830114, LOC103850082, LOC103835268, LOC103829391, LOC103851837, LOC103831226, LOC103859103, LOC103835944, LOC103840656, LOC103840882, LOC103871056, LOC103863839, LOC103863124, LOC103860086, LOC103844333, LOC103833587, LOC103864768, LOC103830594, LOC103862134, LOC103874388, LOC103827767, LOC103846451, LOC103840525,
LOC103846564, LOC103830409, LOC103865276, LOC103863542, LOC103855165, LOC103855586, LOC103831837, LOC103840997, LOC103837433, LOC103866681, LOC103842745, LOC103833895, LOC103829217, LOC103830195, LOC103853318, LOC103849986, LOC103847245, LOC103844335, LOC103870476, LOC103869167, LOC103866305, LOC103855061, LOC103859380, LOC103827707, LOC103834618,
LOC103857898, LOC103850313, LOC103859477, LOC103836492, LOC103849751, LOC103875404, LOC103847401, LOC103868694, LOC103832125, LOC103856317, LOC103828055, LOC103830938, LOC103873423, LOC103832541, LOC103861644, LOC103832553, LOC103852880, LOC103832101, LOC103853900, LOC103848462, LOC103863591, LOC103834648, LOC103856994, LOC103855752, LOC103859428,
LOC103249141, LOC103832637, LOC103830132, LOC103843135, LOC103863673, LOC103874746, LOC103840773, LOC103875103, LOC103840271, LOC103858327, LOC103871969, LOC103837668, LOC103835987, LOC103866031, LOC103849586, LOC103861536, LOC103849708, LOC103866915, LOC103831907, LOC103855338, LOC103827836, LOC103840899, LOC103841336, LOC103872297, LOC103863537,
LOC103843999, LOC103830192, LOC103845540, LOC103863833, LOC103848633, LOC103841533, LOC103868684, LOC103841961, LOC103870564, LOC103842126, LOC103832563, LOC103846757, LOC103869669, LOC103837062, LOC103834027, LOC103870404, LOC103855627, LOC103870919, LOC103855710, LOC103850722, LOC103846575, LOC103864220, LOC103844819, LOC103835349, LOC103828635,
LOC103827875, LOC103853731, LOC103841245, LOC103828109, LOC103853935, LOC103830304, LOC103857774, LOC103860672, LOC103832072, LOC103873130, LOC103842562, LOC103864170, LOC103863907, LOC103850419, LOC103843301, LOC103845265, LOC103853188, LOC103838922, LOC103865710, LOC103844101, LOC103864736, LOC103862854, LOC103857732, LOC103860664, LOC103844108,
LOC103830824, LOC103840630, LOC103831205, LOC103841264, LOC103862028, LOC103850574, LOC103828006, LOC103832611, LOC103854175, LOC103836479, LOC103845864, LOC103836763, LOC103870538, LOC103873268, LOC103871058, LOC103867849, LOC103836446, LOC103841195, LOC103841458, LOC103862118, LOC103858648, LOC103831296, LOC103847707, LOC103828795, LOC103837918,
LOC103841585, LOC103838360, LOC103874601, LOC103860461, LOC103852748, LOC103851468, LOC103839681, LOC103855419, LOC103863212, LOC103831298, LOC103858348, LOC103833422, LOC103865715, LOC103850066, LOC103836386, LOC103834757, LOC103847526, LOC103834645, LOC103847537, LOC103852043, LOC103841569, LOC103837088, LOC103845700, LOC103829495, LOC103855436,
LOC103872058, LOC103874120, LOC103843447, LOC103855418, LOC103832555, LOC103850041, LOC103861495, LOC103871192, LOC103839890, LOC103846855, LOC103828967, LOC103832991, LOC103843608, LOC103868433, LOC103866340, LOC103844201, LOC103841586, LOC103868177, LOC103828541, LOC103868934, LOC103875270, LOC103871325, LOC103870207, LOC103829751, LOC103834703,
LOC103844807, LOC103863565, LOC103852921, LOC103832219, LOC103832127, LOC103843899, LOC103870933, LOC103846579, LOC103861082, LOC103832610, LOC103854933, LOC103870458, LOC103838597, LOC103839584, LOC103871780, LOC103854111, LOC103832390, LOC103856845, LOC103834785, LOC103830525, LOC103836058, LOC103842110, LOC103830332, LOC103828357, LOC103849856,
LOC103861074, LOC103872402, LOC103867441, LOC103853538, LOC103835925, LOC103858736, LOC103850189, LOC103862547, LOC103873807, LOC103865747, LOC103859748, LOC103840362, LOC103866685, LOC103863552, LOC103854209, LOC103864763, LOC103828386, LOC103833926, LOC103854900, LOC103869506, LOC103860342, LOC103874547, LOC103857257, LOC103866121

Targets with a motif in a conserved element (3323):
LOC103860350, LOC103844906, LOC103832937, LOC103866667, LOC103873811, LOC103853691, LOC103829461, LOC103863021, LOC103842979, LOC103846658, LOC103855475, LOC103862302, LOC103866106, LOC103872377, LOC103867138, LOC103846477, LOC103853465, LOC103858089, LOC103842754, LOC103830511, LOC103857290, LOC103855783, LOC103832614, LOC103859197, LOC103844433,
LOC103867280, LOC103832386, LOC103859460, LOC103874028, LOC103856399, LOC103849565, LOC103872302, LOC103827813, LOC103864884, TRNAG-GCC, LOC103871567, LOC103864917, LOC103841387, LOC103867240, TRNAV-CAC, LOC103862981, LOC103871531, LOC103843925, LOC103840621, LOC103847074, LOC103837461, LOC103865511, LOC103844682, LOC103846829, LOC103862039,
LOC103850985, LOC103840178, LOC103846748, LOC103847250, LOC103839107, LOC103847078, LOC103874747, LOC103858059, LOC103840619, LOC103832872, LOC103858510, LOC103872533, LOC103833661, LOC103841784, LOC103856701, LOC103850048, LOC103838298, LOC103834071, LOC103845712, LOC103830328, LOC103861317, LOC103872034, LOC103853083, LOC103862843, LOC103867452,
LOC103867512, LOC103858785, LOC103869961, LOC103839156, LOC103845241, LOC103854773, LOC103850467, LOC103838219, LOC103860369, LOC103830521, LOC103829929, LOC103864263, LOC103858107, LOC103851721, LOC103863610, LOC103860346, TRNAY-GUA, LOC103851676, LOC103846799, LOC103865509, LOC103842959, LOC103827510, LOC103856118, LOC103860950, LOC103847883,
LOC103870894, LOC103844969, LOC103841222, LOC103862338, LOC103841476, LOC103831671, LOC103870656, LOC103854230, LOC103871033, LOC103856618, LOC103840307, LOC103831796, LOC103827505, LOC103870836, LOC103866050, LOC103832965, LOC103867629, LOC103850397, LOC103837958, LOC103846779, LOC103828574, LOC103863239, LOC103867626, LOC103838093, LOC103842478,
LOC103863998, LOC103846816, LOC103833511, LOC103846686, LOC103845609, LOC103850225, LOC103870037, LOC103865522, LOC103864449, LOC103840814, LOC103834991, LOC103866905, LOC103855704, LOC103847361, LOC103869922, LOC103856666, LOC103833909, LOC103832799, LOC103859088, LOC103843561, LOC103839528, LOC103864805, LOC103835314, LOC103867911, LOC103860027,
LOC103851946, LOC103856614, LOC103832460, LOC103850269, LOC103862731, LOC103836263, LOC103832690, LOC103874484, LOC103839372, LOC103857154, LOC103836734, LOC103841949, LOC103860532, LOC103863063, LOC103842578, LOC103839401, LOC103830702, LOC103855593, LOC103842070, LOC103848765, LOC103847182, LOC103829761, LOC103848225, LOC103856815, LOC103841377,
LOC103874661, LOC103863906, LOC103870542, LOC103866173, LOC103857321, LOC103857147, LOC103870352, LOC103861701, LOC103855519, LOC103866793, LOC103856950, LOC103863963, LOC103833195, TRNAQ-CUG, LOC103831450, LOC103867408, LOC103856561, LOC103856986, LOC103870527, LOC103857875, LOC103873248, LOC103870584, LOC103834501, LOC103831858, LOC103860783,
LOC103851625, LOC103830101, LOC103852635, LOC103871729, LOC103851672, LOC103845252, LOC103857070, LOC103841786, LOC103871128, LOC103863631, LOC103859116, LOC103828496, LOC103856691, LOC103851252, LOC103838295, LOC103829416, LOC103869467, LOC103829187, LOC103871184, LOC103853106, LOC103832947, LOC103861759, LOC103874668, LOC103841503, LOC103858242,
LOC103847432, LOC103840066, LOC103829063, LOC103841541, LOC103863905, LOC103855893, TRNAR-UCU, LOC103873479, LOC103827640, LOC103851947, LOC103842672, LOC103855744, LOC103847363, LOC103832181, LOC103827734, LOC103865352, LOC103828287, LOC103859751, LOC103851682, LOC103854682, LOC103850878, LOC103865847, LOC103869465, LOC103840704, LOC103833061,
LOC103861537, LOC103869827, LOC103840373, LOC103846445, LOC103856779, LOC103829456, LOC103832428, LOC103844710, LOC103865651, LOC103866674, LOC103844556, LOC103870340, LOC103841845, LOC103852473, LOC103841374, LOC103829596, LOC103861993, LOC103872020, LOC103871620, LOC103857558, LOC103859262, LOC103844309, LOC103857286, LOC103863051, LOC103870308,
LOC103842041, LOC103867667, LOC103858370, LOC103843707, LOC103861398, LOC103838744, LOC103856329, LOC103862509, LOC103853258, LOC103847369, LOC103843940, LOC103840297, LOC103831230, LOC103848149, LOC103829886, LOC103874782, LOC103850282, LOC103863755, LOC103850953, LOC103845771, LOC103870733, LOC103873752, LOC103875164, LOC103841251, LOC103837743,
LOC103829752, LOC103832812, LOC103851919, LOC103834414, LOC103850284, LOC103834591, LOC103871751, LOC103845367, LOC103846763, LOC103857026, LOC103865834, LOC103862354, LOC103832439, LOC103874239, LOC103849530, LOC103869673, LOC103875357, LOC103862622, LOC103851724, LOC103865846, LOC103871328, LOC103868968, LOC103831330, LOC103847137, LOC103855959,
LOC103842690, LOC103842477, LOC103828185, LOC103868182, LOC103841887, LOC103839166, LOC103860712, LOC103847169, LOC103844287, LOC103869668, LOC103832771, LOC103830503, LOC103847378, LOC103841925, LOC103842326, LOC103860907, LOC103865296, LOC103865960, LOC103866338, LOC103860640, LOC103838050, LOC103869329, LOC103861399, LOC103858669, LOC103861039,
LOC103867617, LOC103867235, LOC103859246, LOC103845759, LOC103846087, LOC103841970, LOC103838839, LOC103859756, LOC103866068, LOC103874404, LOC103870460, LOC103863211, LOC103841224, LOC103853786, LOC103828779, LOC103843491, LOC103846276, LOC103867318, LOC103857573, LOC103867543, LOC103850437, LOC103851383, LOC103829270, LOC103872407, LOC103863716,
LOC103870856, LOC103855271, LOC103832975, LOC103846920, LOC103838462, LOC103835148, LOC103854794, LOC103860525, LOC103831153, LOC103846775, LOC103839434, LOC103866611, LOC103851782, LOC103838957, LOC103862863, LOC103851924, LOC103859900, LOC103844784, LOC103833978, LOC103863581, LOC103833655, LOC103830300, LOC103874522, LOC103864302, LOC103875201,
LOC103865961, LOC103835922, LOC103848915, LOC103829876, LOC103854684, LOC103860902, LOC103851711, LOC103851049, LOC103867299, LOC103859018, LOC103850247, LOC103841359, LOC103847024, LOC103847451, LOC103834295, LOC103857794, LOC103834761, LOC103841400, LOC103844469, LOC103867043, LOC103854792, LOC103831606, LOC103866245, LOC103871268, LOC103874532,
LOC103856764, LOC103867660, LOC103852833, LOC103842229, LOC103855923, LOC103858848, LOC103836906, LOC103837412, LOC103848852, LOC103834656, LOC103839760, LOC103839227, LOC103844673, LOC103846117, LOC103843517, LOC103856090, LOC103875203, LOC103869345, LOC103863203, LOC103841051, LOC103852213, LOC103827717, LOC103855223, LOC103829963, LOC103834804,
LOC103828667, LOC103842485, LOC103829413, LOC103830778, LOC103829919, LOC103858214, LOC103845027, LOC103855005, LOC103856654, LOC103873962, LOC103843144, LOC103868725, LOC103830001, LOC103834552, LOC103843926, LOC103829180, LOC103846479, LOC103852416, LOC103850318, LOC103844095, LOC103863180, LOC103866852, LOC103842689, LOC103870815, LOC103851593,
LOC103845563, LOC103849823, LOC103850226, LOC103858159, LOC103835826, LOC103869225, LOC103864265, LOC103841233, LOC103851221, LOC103854212, LOC103864590, LOC103870835, LOC103862383, LOC103862477, LOC103871499, LOC103836808, LOC103843220, LOC103846049, LOC103874276, LOC103845490, LOC103870218, LOC103852039, LOC103840959, LOC103859101, LOC103871219,
LOC103831595, LOC103848360, LOC103843367, LOC103835480, LOC103835707, LOC103835140, LOC103830212, LOC103854038, LOC103873025, LOC103871996, LOC103844693, LOC103868215, LOC103841643, LOC103840431, LOC103853495, LOC103845235, LOC103847039, LOC103852224, LOC103851412, LOC103839546, LOC103833004, LOC103851325, LOC103855691, LOC103862886, LOC103834635,
LOC103853846, LOC103833906, LOC103835103, LOC103842417, LOC103836389, LOC103842055, LOC103870540, LOC103860696, LOC103871824, LOC103856284, LOC103849295, LOC103848950, LOC103836976, LOC103849737, LOC103869157, LOC103845433, LOC103868300, LOC103864066, LOC103843051, LOC103833883, LOC103839577, LOC103868853, LOC103837988, LOC103866433, LOC103827935,
LOC103841411, TRNAE-CUC, LOC103864364, LOC103844540, LOC103848014, LOC103842628, LOC103854437, LOC103866107, LOC103869891, LOC103845933, LOC103840141, LOC103848047, LOC103874345, LOC103864985, LOC103842967, LOC103871676, LOC103864317, LOC103867395, LOC103831991, LOC103849862, LOC103832097, LOC103853662, LOC103854361, LOC103849863, LOC103874464,
LOC103854072, LOC103869383, LOC103842103, LOC103856735, LOC103831995, LOC103853208, LOC103831718, LOC103836599, LOC103855981, LOC103856978, LOC103850112, LOC103858301, LOC103873536, LOC103872168, LOC103873736, LOC103849061, LOC103866901, LOC103831696, LOC103844917, LOC103871427, LOC103849343, LOC103867442, LOC103861364, LOC103830585, LOC103852085,
LOC103843274, LOC103870900, LOC103855047, LOC103841651, LOC103866761, LOC103873019, LOC103858219, LOC103872446, LOC103838380, LOC103863951, LOC103855177, LOC103840915, LOC103853412, LOC103867296, LOC103865472, LOC103834973, LOC103867394, LOC103841501, LOC103859409, LOC103831784, LOC103868119, LOC103830748, LOC103863475, LOC103869422, LOC103874974,
LOC103854903, LOC103831674, LOC103859112, LOC103847123, LOC103836005, LOC103850990, LOC103838330, LOC103846033, LOC103858003, LOC103844259, LOC103831155, LOC103856252, LOC103837271, LOC103831594, LOC103840015, LOC103847990, LOC103870630, LOC103851443, LOC103828901, LOC103838156, LOC103866444, LOC103837283, LOC103849030, LOC103848426, LOC103855041,
LOC103873109, LOC103859605, LOC103873117, LOC103836487, LOC103856988, LOC103856717, LOC103864371, LOC103866584, LOC103829900, LOC103831564, LOC103857362, LOC103857414, LOC103831457, LOC103861219, LOC103835250, LOC103830107, LOC103846708, LOC103834507, LOC103840184, LOC103847989, LOC103847301, LOC103871119, LOC103856506, LOC103866843, LOC103859899,
LOC103874096, LOC103837844, LOC103845539, LOC103846890, LOC103875444, LOC103833683, LOC103847659, LOC103869568, LOC103840941, LOC103856722, LOC103850854, LOC103870947, LOC103869368, LOC103834270, LOC103836874, LOC103834573, LOC103828864, TRNAI-GAU, LOC103837907, LOC103835454, LOC103860973, LOC103832807, LOC103872048, LOC103871027, LOC103850194,
LOC103835038, LOC103845006, LOC103834391, LOC103836503, LOC103832559, LOC103845693, LOC103837230, LOC103829193, LOC103864938, LOC103851352, LOC103845157, LOC103827748, LOC103841769, LOC103837296, LOC103831711, LOC103852120, LOC103858588, LOC103858443, LOC103864431, LOC103832836, LOC103861974, LOC103838611, LOC103865452, LOC103861508, LOC103850909,
LOC103869978, LOC103836027, LOC103847503, LOC103870874, LOC103843228, LOC103837346, LOC103874194, LOC103859950, LOC103865632, LOC103862371, LOC103860966, LOC103859178, LOC103837145, LOC103862565, LOC103844762, LOC103867046, LOC103853292, LOC103874632, LOC103829317, LOC103874013, LOC103832781, LOC103855467, LOC103831793, LOC103835935, LOC103830861,
LOC103866759, LOC103830890, LOC103861963, LOC103869955, LOC103865360, LOC103830664, LOC103875109, LOC103868837, LOC103858473, LOC103873891, LOC103865255, LOC103857672, LOC103858201, LOC103841009, LOC103834293, LOC103867620, LOC103856647, LOC103835412, LOC103866635, LOC103847419, LOC103873318, LOC103838617, LOC103834709, LOC103865470, LOC103854705,
LOC103856540, LOC103838884, LOC103861847, LOC103841900, LOC103860260, LOC103840752, LOC103829536, LOC103847506, LOC103835420, LOC103865464, LOC103869579, LOC103838027, LOC103862344, LOC103865848, LOC103837475, LOC103853894, LOC103872036, LOC103830523, LOC103874336, LOC103870778, LOC103842264, LOC103843530, LOC103871849, LOC103849234, LOC103850022,
LOC103845142, LOC103840413, LOC103830056, LOC103854304, LOC103846885, LOC103843775, LOC103857846, LOC103832201, LOC103861685, LOC103870982, LOC103858058, LOC103858019, LOC103856108, LOC103850372, LOC103872265, LOC103859064, LOC103851797, LOC103866100, LOC103832597, LOC103838564, LOC103827716, LOC103843400, LOC103845596, LOC103870840, LOC103868738,
LOC103841770, LOC103845089, LOC103870784, LOC103849720, LOC103831988, LOC103861534, LOC103864099, LOC103846540, LOC103827778, LOC103845250, LOC103838510, LOC103837516, LOC103849344, LOC103847312, LOC103845706, LOC103856330, LOC103832788, LOC103841956, LOC103837823, LOC103861505, LOC103832055, LOC103871258, LOC103844391, LOC103858907, LOC103846842,
LOC103866746, LOC103836423, LOC103843241, LOC103833428, LOC103856263, LOC103830556, LOC103831782, LOC103867355, LOC103828546, LOC103867212, LOC103842846, LOC103857643, LOC103861995, LOC103834430, LOC103859158, LOC103860585, LOC103871628, LOC103828712, LOC103845156, LOC103844279, LOC103864682, LOC103832370, LOC103871748, LOC103846734, TRNAL-AAG,
LOC103839010, LOC103833124, LOC103836559, LOC103847714, LOC103864049, LOC103866758, LOC103854529, LOC103842541, LOC103844583, LOC103864034, LOC103845527, LOC103851803, LOC103865652, LOC103851296, LOC103833623, LOC103854939, LOC103867071, LOC103868189, LOC103849859, LOC103862298, LOC103832425, LOC103864020, LOC103831003, LOC103851925, LOC103862548,
LOC103870797, LOC103856932, LOC103842571, LOC103832382, LOC103851496, LOC103861950, LOC103833370, LOC103871902, LOC103871566, LOC103840263, LOC103846302, LOC103874497, LOC103828181, LOC103831775, LOC103845958, LOC103830854, LOC103870547, LOC103843813, LOC103862467, LOC103844276, LOC103844575, LOC103856737, LOC103847341, LOC103848325, LOC103834687,
LOC103874573, LOC103875250, LOC103835665, LOC103842580, LOC103838331, LOC103851728, LOC103830894, LOC103870493, LOC103875382, LOC103847906, LOC103858306, LOC103849761, LOC103832458, LOC103835149, LOC103845420, LOC103867523, LOC103833399, LOC103859803, LOC103836060, LOC103874037, LOC103870243, LOC103873958, LOC103832344, LOC103859651, LOC103837314,
LOC103838288, LOC103872498, LOC103829379, LOC103866153, LOC103873224, LOC103866196, LOC103837374, LOC103828365, LOC103862350, LOC103846716, LOC103858197, LOC103872763, LOC103842496, LOC103872554, LOC103851109, LOC103861684, LOC103855293, LOC103831707, LOC103874506, LOC103846021, LOC103875124, LOC103832073, LOC103865707, LOC103842080, LOC103862188,
LOC103842590, LOC103869121, LOC103861968, LOC103832506, LOC103859351, LOC103832878, LOC103871344, LOC103857944, LOC103865942, LOC103849539, LOC103868659, LOC103854635, LOC103847712, LOC103864269, LOC103831165, LOC103868104, LOC103848028, LOC103872511, LOC103829430, LOC103837760, LOC103853501, LOC103828969, TRNAK-UUU, LOC103869281, LOC103851668,
LOC103828609, LOC103841982, LOC103868618, LOC103866205, LOC103845602, LOC103830567, LOC103864538, LOC103860730, LOC103867415, LOC103831685, LOC103844842, LOC103874138, LOC103870516, LOC103836074, LOC103830759, LOC103844116, LOC103834323, LOC103833501, LOC103854578, LOC103858708, LOC103850870, LOC103869156, LOC103864551, LOC103836564, LOC103829402,
LOC103844622, LOC103845515, LOC103871842, LOC103874283, LOC103832141, LOC103844543, LOC103845137, LOC103844214, LOC103835593, LOC103847073, LOC103836733, LOC103856537, LOC103861665, LOC103829628, LOC103870523, LOC103846198, TRNAV-UAC, LOC103834020, LOC103859507, LOC103846713, LOC103837786, LOC103831319, LOC103846610, LOC103872570, LOC103852485,
LOC103840404, LOC103851725, LOC103855246, LOC103851692, LOC103846719, LOC103859688, LOC103838970, LOC103849148, LOC103862248, LOC103871041, LOC103845843, LOC103832973, LOC103870059, LOC103827978, LOC103875175, LOC103853873, LOC103842899, LOC103853867, LOC103839374, LOC103850714, LOC103869045, LOC103849297, LOC103868931, LOC103870232, LOC103866676,
LOC103851814, LOC103829765, LOC103839723, LOC103845521, LOC103862379, LOC103837239, LOC103870569, LOC103838010, LOC103869203, LOC103827908, LOC103852176, LOC103844613, LOC103862808, LOC103838153, LOC103875446, LOC103858712, LOC103875063, LOC103846285, LOC103828014, LOC103855861, LOC103842418, LOC103856507, LOC103827667, LOC103865337, LOC103836463,
LOC103864251, LOC103836140, LOC103829139, LOC103872846, LOC103867230, LOC103849243, LOC103835198, LOC103868135, LOC103875247, LOC103862816, LOC103872242, LOC103863664, LOC103850715, LOC103856084, LOC103854388, LOC103858503, LOC103864011, LOC103845831, LOC103855640, LOC103836175, LOC103827514, LOC103835889, LOC103855051, LOC103866620, LOC103865897,
LOC103860995, LOC103871180, LOC103845077, LOC103871369, LOC103869116, LOC103833900, LOC103852843, LOC103834170, LOC103841748, LOC103867618, LOC103828064, LOC103868894, LOC103866035, LOC103827933, LOC103845579, LOC103865449, LOC103833745, LOC103833180, LOC103865749, LOC103845084, LOC103865713, LOC103852044, LOC103864010, LOC103857641, LOC103853087,
LOC103869875, LOC103843672, LOC103841746, LOC103836613, LOC103856551, LOC103851819, LOC103827994, LOC103869487, LOC103852050, LOC103831307, LOC103835885, LOC103855883, LOC103870130, LOC103843753, LOC103853034, LOC103867108, LOC103858929, LOC103861803, LOC103837977, LOC103853105, LOC103839656, LOC103845972, LOC103830262, LOC103859324, LOC103840694,
LOC103831332, LOC103856009, LOC103873979, LOC103868952, LOC103852068, LOC103850822, LOC103836090, LOC103851039, LOC103870091, LOC103834424, LOC103863753, LOC103849168, LOC103859035, LOC103859579, LOC103851102, LOC103856493, LOC103860994, LOC103855838, LOC103868789, LOC103866601, LOC103842056, LOC103847248, LOC103840410, LOC103869723, LOC103858769,
LOC103833109, LOC103841145, LOC103865567, LOC103863477, LOC103853807, LOC103858891, LOC103863360, LOC103842832, LOC103833929, LOC103856447, LOC103830651, LOC103842864, LOC103850078, LOC103844352, LOC103832466, LOC103840993, LOC103830646, LOC103840172, LOC103868724, LOC103838594, LOC103837074, LOC103874619, LOC103861246, LOC103869858, LOC103839324,
LOC103864439, LOC103838710, LOC103866426, LOC103862168, LOC103859642, LOC103830547, LOC103837908, LOC103858515, LOC103845442, LOC103832503, LOC103856719, LOC103874585, LOC103861041, LOC103867249, LOC103841396, LOC103828285, LOC103831763, LOC103840165, LOC103870255, LOC103843683, LOC103840385, LOC103832472, LOC103849773, LOC103842937, LOC103862329
